One carbon pool by folate in Chlamydophila abortus (strain S26/3)
Subsystem of Path2Models BMID000000141383, a genome-scale metabolic model of Chlamydophila abortus (strain S26/3). It holds 22 reactions and 8 genes.
The model assigns no subsystems; reactions are grouped by the KEGG pathway of their KEGG reaction, so a group may be only a fragment of its pathway. Arrows are two-way because the pipeline did not curate directions.

1. 5,10-Methylenetetrahydrofolate:glycine hydroxymethyltransferase (MNXR2619_i), EC 2.1.2.1
   (6R)-5,10-methylenetetrahydrofolate + H2O + glycine ⇌ L-serine + (6S)-5,6,7,8-tetrahydrofolate  (intracellular)
   Genes: CAB220 or MetaCyc_GJB0_234_MONOMER

2. 5,6,7,8-tetrahydrofolate:NAD+ oxidoreductase (MNXR14705_i), EC 1.5.1.3
   H(+) + NADH(2-) + dihydrofolate(2-) ⇌ (6S)-5,6,7,8-tetrahydrofolate + NAD(+)  (intracellular)
   Genes: CAB968

3. dihydrofolate:NAD+ oxidoreductase (MNXR14999_i), EC 1.5.1.3
   H(+) + NADH(2-) + folate ⇌ dihydrofolate(2-) + NAD(+)  (intracellular)
   Genes: CAB968

4. 5,6,7,8-tetrahydrofolate:NADP+ oxidoreductase (MNXR1561_i), EC 1.5.1.3
   H(+) + dihydrofolate(2-) + NADPH ⇌ NADP(+) + (6S)-5,6,7,8-tetrahydrofolate  (intracellular)
   Genes: CAB968 or MetaCyc_GJB0_990_MONOMER

5. dihydrofolate:NADP+ oxidoreductase (MNXR2269_i), EC 1.5.1.3
   H(+) + NADPH + folate ⇌ dihydrofolate(2-) + NADP(+)  (intracellular)
   Genes: CAB968

6. 5,10-Methylenetetrahydrofolate:dUMP C-methyltransferase (MNXR5095_i), EC 2.1.1.45
   (6R)-5,10-methylenetetrahydrofolate + dUMP ⇌ dTMP + dihydrofolate(2-)  (intracellular)
   Genes: MetaCyc_GJB0_990_MONOMER

7. 5,10-methylenetetrahydrofolate:NADP+ oxidoreductase (MNXR3642_i), EC 1.5.1.5
   (6R)-5,10-methylenetetrahydrofolate + NADP(+) ⇌ (6R)-5,10-methenyltetrahydrofolate + NADPH  (intracellular)
   Genes: CAB434 or MetaCyc_GJB0_447_MONOMER

8. 5,10-Methenyltetrahydrofolate 5-hydrolase (decyclizing) (MNXR3641_i), EC 3.5.4.9, 6.3.4.3
   H2O + (6R)-5,10-methenyltetrahydrofolate ⇌ H(+) + 10-formyltetrahydrofolate(2-)  (intracellular)
   Genes: CAB434 or MetaCyc_GJB0_447_MONOMER

9. 10-Formyltetrahydrofolate:L-methionyl-tRNA N-formyltransferase (MNXR55425_i), EC 2.1.2.9
   (6S)-5,6,7,8-tetrahydrofolate + N-formylmethionyl-tRNA(fMet) ⇌ 10-formyltetrahydrofolate(2-) + Met-tRNA(Met)  (intracellular)
   Genes: CAB091

10. 10-Formyltetrahydrofolate amidohydrolase (MNXR2317_i), EC 3.5.1.10
   H2O + 10-formyltetrahydrofolate(2-) ⇌ H(+) + formate + (6S)-5,6,7,8-tetrahydrofolate  (intracellular)

11. Formate:tetrahydrofolate ligase (ADP-forming) (MNXR2319_i), EC 3.5.4.9, 6.3.4.3
   ATP + formate + (6S)-5,6,7,8-tetrahydrofolate ⇌ 10-formyltetrahydrofolate(2-) + ADP + phosphate  (intracellular)
   Genes: MetaCyc_GJB0_447_MONOMER

12. 10-Formyltetrahydrofolate:5'-phosphoribosylglycinamide formyltransferase (MNXR2551_i), EC 2.1.2.2
   H(+) + N(2)-formyl-N(1)-(5-phospho-D-ribosyl)glycinamide(2-) + (6S)-5,6,7,8-tetrahydrofolate ⇌ 10-formyltetrahydrofolate(2-) + N(1)-(5-phospho-D-ribosyl)glycinamide(1-)  (intracellular)

13. 5,6,7,8-tetrahydrofolate:NAD+ oxidoreductase (MNXR14706_i), EC 1.5.1.3
   2 H(+) + 2 NADH(2-) + folate ⇌ (6S)-5,6,7,8-tetrahydrofolate + 2 NAD(+)  (intracellular)
   Genes: CAB968

14. 5,10-methylenetetrahydrofolate:NAD+ oxidoreductase (MNXR3643_i), EC 1.5.1.15, 1.5.1.5
   (6R)-5,10-methylenetetrahydrofolate + NAD(+) ⇌ NADH(2-) + (6R)-5,10-methenyltetrahydrofolate  (intracellular)
   Genes: CAB434 or MetaCyc_GJB0_447_MONOMER

15. 5-Formyltetrahydrofolate cyclo-ligase (ADP-forming) (MNXR55443_i), EC 6.3.3.2
   H(+) + ATP + 5-Formyltetrahydrofolate ⇌ H(+) + (6R)-5,10-methenyltetrahydrofolate + ADP + phosphate  (intracellular)
   Genes: CAB964

16. 5-methyltetrahydrofolate:NAD+ oxidoreductase (MNXR3644_i), EC 1.5.1.20
   H(+) + NADH(2-) + (6R)-5,10-methylenetetrahydrofolate ⇌ 5-methyltetrahydrofolate(2-) + NAD(+)  (intracellular)

17. Trimethylsulfonium:tetrahydrofolate N-methyltransferase (MNXR15078_i), EC 2.1.1.19
   H(+) + 5-methyltetrahydrofolate(2-) + dimethyl sulfide ⇌ trimethylsulfonium + (6S)-5,6,7,8-tetrahydrofolate  (intracellular)

18. 5,6,7,8-tetrahydrofolate:NADP+ oxidoreductase (MNXR14707_i), EC 1.5.1.3
   2 H(+) + 2 NADPH + folate ⇌ 2 NADP(+) + (6S)-5,6,7,8-tetrahydrofolate  (intracellular)
   Genes: CAB968

19. 5,10-Methylenetetrahydrofolate:D-alanine 2-hydroxymethyltransferase (MNXR14750_i), EC 2.1.2.7
   D-alanine zwitterion + (6R)-5,10-methylenetetrahydrofolate + H2O ⇌ 2-methylserine zwitterion + (6S)-5,6,7,8-tetrahydrofolate  (intracellular)
   Genes: CAB220

20. S-aminomethyldihydrolipoylprotein:(6S)-tetrahydrofolate aminomethyltransferase (ammonia-forming) (MNXR55550_i), EC 2.1.2.10
   NH4(+) + dihydrolipoylprotein + (6R)-5,10-methylenetetrahydrofolate ⇌ (6S)-5,6,7,8-tetrahydrofolate + S(8)-aminomethyldihydrolipoylprotein  (intracellular)
   Genes: CAB220

21. 5-Methyltetrahydrofolate:L-homocysteine S-methyltransferase (MNXR3495_i), EC 2.1.1.13, 2.1.1.14
   L-methionine zwitterion + (6S)-5,6,7,8-tetrahydrofolate ⇌ homocysteine zwitterion + 5-methyltetrahydrofolate(2-)  (intracellular)

22. 5-methyltetrahydrofolate:ferredoxin oxidoreductase (MNXR8683_i), EC 1.5.7.1
   2 H(+) + 2 reduced ferredoxin + (6R)-5,10-methylenetetrahydrofolate ⇌ 2 oxidized ferredoxin + 5-methyltetrahydrofolate(2-)  (intracellular)